Pathway: TNF signaling pathway - Heterocephalus glaber (naked mole-rat)
KEGG pathway hgl04668
Organism: Heterocephalus glaber (naked mole-rat) (Eukaryotes > Animals > Mammals > Rodents)
The steps and any description are KEGG's general ones. This genome's genes are matched to them by orthology.
Class: Environmental Information Processing > Signal transduction

Tumor necrosis factor (TNF), as a critical cytokine, can induce a wide range of intracellular signal pathways including apoptosis and cell survival as well as inflammation and immunity. Activated TNF is assembled to a homotrimer and binds to its receptors (TNFR1, TNFR2) resulting in the trimerization of TNFR1 or TNFR2. TNFR1 is expressed by nearly all cells and is the major receptor for TNF (also called TNF-alpha). In contrast, TNFR2 is expressed in limited cells such as CD4 and CD8 T lymphocytes, endothelial cells, microglia, oligodendrocytes, neuron subtypes, cardiac myocytes, thymocytes and human mesenchymal stem cells. It is the receptor for both TNF and LTA (also called TNF-beta). Upon binding of the ligand, TNFR mediates the association of some adaptor proteins such as TRADD or TRAF2, which in turn initiate recruitment of signal transducers. TNFR1 signaling induces activation of many genes, primarily controlled by two distinct pathways, NF-kappa B pathway and the MAPK cascade, or apoptosis and necroptosis. TNFR2 signaling activates NF-kappa B pathway including PI3K-dependent NF-kappa B pathway and JNK pathway leading to survival.

## Interactions and regulation (reference wiring, genes placed by orthology)
* Tnf activates Tnfrsf1a.
* Tnfrsf1a activates Tradd.
* Tnfrsf1a dissociates from Bag4.
* Traf2/Traf5 activates Map3k7, Map3k14 and Birc2/Birc3.
* Birc2/Birc3 ubiquitinates Ripk1.
* Ripk1 activates Ikbkg.
* Map3k7 phosphorylates Map2k4/Map2k7, Map2k3/Map2k6 and Ikbkb.
* Map2k3/Map2k6 phosphorylates Mapk11 group (Mapk11, Mapk12, Mapk13, Mapk14).
* Mapk11 group activates Cebpb.
* Mapk11 group acts indirectly on Rps6ka5/Rps6ka4.
* Rps6ka5/Rps6ka4 activates Creb1 group (Creb1, Creb3l1, Creb3l4, Creb3l2, Creb3l3, Creb3, Atf2, Atf4, Creb5, Atf6b).
* Map2k4/Map2k7 phosphorylates Mapk9/Mapk10/Mapk8.
* Mapk9/Mapk10/Mapk8 acts indirectly on Jun/Fos.
* Mapk9/Mapk10/Mapk8 activates Itch by phosphorylation.
* Itch inhibits Cflar.
* Cflar inhibits Casp8/Casp10.
* Casp8/Casp10 activates Casp7 and Casp3/LOC101696390/101723884 [CASP3].
* Ikbkb phosphorylates Nfkbia.
* Nfkbia dissociates from Rela/Nfkb1.
* Rela/Nfkb1 induces expression of Cflar.
* Map3k14 phosphorylates Chuk.
* Map3k5 activates Map2k4/Map2k7.
* Map3k8 activates Map2k4/Map2k7.
* Map3k8 phosphorylates Map2k1.
* Map2k1 phosphorylates Mapk3/Mapk1.
* Mapk3/Mapk1 acts indirectly on Rps6ka5/Rps6ka4.
* Ripk1 binds Ripk3.
* Ripk1 activates Fadd by phosphorylation.
* Fadd activates Casp8/Casp10.
* Pgam5 activates Dnm1l/101712251 [DNM1L]/101723592 [DNM1L] by dephosphorylation.
* Tnf/Lta activates Tnfrsf1b.
* Tnfrsf1b activates Traf2 and Dab2ip.
* Tnfrsf1b indirectly activates Irf1.
* Traf2 activates Pik3ca group (Pik3ca, Pik3cd, Pik3cb, Pik3r1, Pik3r3, Pik3r2), Map3k14 and Birc2/Birc3.
* Map3k14 phosphorylates Ikbkg/Ikbkb/Chuk.
* Ikbkg/Ikbkb/Chuk phosphorylates Nfkbia.
* Pik3ca group acts indirectly on Akt1/Akt3/Akt2 (phosphorylation).
* Birc2/Birc3 activates Ripk1.
* Ripk1 activates Map2k3.
* Map2k3 phosphorylates Mapk11 group.
* Dab2ip acts indirectly on Mapk9/Mapk10/Mapk8.
* Mapk9/Mapk10/Mapk8 phosphorylates Jun.
* Irf1 induces expression of Ifnb1/LOC101723869.

## Genes
* Pik3ca (101711934): phosphatidylinositol-4,5-bisphosphate 3-kinase catalytic subunit alpha [K00922; EC 2.7.1.153]
* Pik3cd (101712941): phosphatidylinositol-4,5-bisphosphate 3-kinase catalytic subunit delta [K00922; EC 2.7.1.153]
* Pik3cb (101715249): phosphatidylinositol-4,5-bisphosphate 3-kinase catalytic subunit beta [K00922; EC 2.7.1.153]
* 101702569: stromelysin-1-like [K01394; EC 3.4.24.17]
* Mmp3 (101716622): matrix metallopeptidase 3 [K01394; EC 3.4.24.17]
* Mmp9 (101717243): matrix metallopeptidase 9 [K01403; EC 3.4.24.35]
* LOC101696390 (101696390): caspase-3 [K02187; EC 3.4.22.56]
* Casp3 (101712867): caspase 3 [K02187; EC 3.4.22.56]
* 101723884: caspase-3-like [K02187; EC 3.4.22.56]
* Fadd (101709972): Fas associated via death domain [K02373]
* Nfkb1 (101696485): nuclear factor kappa B subunit 1 [K02580]
* Pik3r1 (101703691): phosphoinositide-3-kinase regulatory subunit 1 [K02649]
* Pik3r3 (101717096): phosphatidylinositol 3-kinase regulatory subunit gamma [K02649]
* Pik3r2 (101718815): phosphoinositide-3-kinase regulatory subunit 2 [K02649]
* Ripk1 (101696605): receptor interacting serine/threonine kinase 1 [K02861; EC 2.7.11.1]
* Tnf (101718432): tumor necrosis factor [K03156]
* Tnfrsf1a (101698980): TNF receptor superfamily member 1A [K03158]
* Tradd (101721567): TNFRSF1A associated via death domain [K03171]
* Traf1 (101710804): TNF receptor associated factor 1 [K03172]
* Traf2 (101705156): TNF receptor associated factor 2 [K03173; EC 2.3.2.27]
* Traf3 (101718736): TNF receptor associated factor 3 [K03174]
* Map2k1 (101715628): mitogen-activated protein kinase kinase 1 [K04368; EC 2.7.12.2]
* Mapk3 (101702687): mitogen-activated protein kinase 3 [K04371; EC 2.7.11.24]
* Mapk1 (101706099): mitogen-activated protein kinase 1 [K04371; EC 2.7.11.24]
* Atf4 (101724287): activating transcription factor 4 [K04374]
* Fos (101718383): Fos proto-oncogene, AP-1 transcription factor subunit [K04379]
* Fas (101704746): Fas cell surface death receptor [K04390]
* Casp7 (101709568): caspase 7 [K04397; EC 3.4.22.60]
* Casp8 (101702773): caspase 8 [K04398; EC 3.4.22.61]
* Casp10 (101712620): caspase 10 [K04400; EC 3.4.22.63]
* Tab1 (101696480): TGF-beta activated kinase 1 (MAP3K7) binding protein 1 [K04403]
* Tab2 (101698406): TGF-beta activated kinase 1/MAP3K7 binding protein 2 [K04404]
* Map3k8 (101710286): mitogen-activated protein kinase kinase kinase 8 [K04415; EC 2.7.11.25]
* Map3k5 (101712051): mitogen-activated protein kinase kinase kinase 5 [K04426; EC 2.7.11.25]
* Map3k7 (101718269): mitogen-activated protein kinase kinase kinase 7 [K04427; EC 2.7.11.25]
* Map2k4 (101705822): mitogen-activated protein kinase kinase 4 [K04430; EC 2.7.12.2]
* Map2k7 (101710666): mitogen-activated protein kinase kinase 7 [K04431; EC 2.7.12.2]
* Map2k3 (101718318): mitogen-activated protein kinase kinase 3 [K04432; EC 2.7.12.2]
* Map2k6 (101703028): mitogen-activated protein kinase kinase 6 [K04433; EC 2.7.12.2]
* Mapk9 (101698286): mitogen-activated protein kinase 9 [K04440; EC 2.7.11.24]
* Mapk10 (101712980): mitogen-activated protein kinase 10 [K04440; EC 2.7.11.24]
* Mapk8 (101715259): mitogen-activated protein kinase 8 [K04440; EC 2.7.11.24]
* Mapk11 (101705370): mitogen-activated protein kinase 11 [K04441; EC 2.7.11.24]
* Mapk12 (101706002): mitogen-activated protein kinase 12 [K04441; EC 2.7.11.24]
* Mapk13 (101715692): mitogen-activated protein kinase 13 [K04441; EC 2.7.11.24]
* Mapk14 (106007524): mitogen-activated protein kinase 14 [K04441; EC 2.7.11.24]
* Rps6ka5 (101712306): ribosomal protein S6 kinase A5 [K04445; EC 2.7.11.1]
* Jun (101722197): Jun proto-oncogene, AP-1 transcription factor subunit [K04448]
* Atf2 (101717365): activating transcription factor 2 [K04450]
* Akt1 (101700695): AKT serine/threonine kinase 1 [K04456; EC 2.7.11.1]
* Akt3 (101701289): AKT serine/threonine kinase 3 [K04456; EC 2.7.11.1]
* Akt2 (101719164): AKT serine/threonine kinase 2 [K04456; EC 2.7.11.1]
* Map3k14 (101703313): mitogen-activated protein kinase kinase kinase 14 [K04466; EC 2.7.11.25]
* Chuk (101719306): conserved helix-loop-helix ubiquitous kinase [K04467; EC 2.7.11.10]
* Il1b (101704309): interleukin 1 beta [K04519]
* Socs3 (101704157): suppressor of cytokine signaling 3 [K04696]
* Cflar (101713835): CASP8 and FADD like apoptosis regulator [K04724]
* Xiap (101715865): X-linked inhibitor of apoptosis [K04725; EC 2.3.2.27]
* Nfkbia (101709256): NFKB inhibitor alpha [K04734]
* Rela (101716738): RELA proto-oncogene, NF-kB subunit [K04735]
* Tnfrsf1b (101712824): TNF receptor superfamily member 1B [K05141]
* Il18r1 (101713207): interleukin 18 receptor 1 [K05173]
* Il6 (101702602): interleukin 6 [K05405]
* Ifnb1 (101699042): interferon beta 1 [K05415]
* LOC101723869 (101723869): interferon beta-like [K05415]
* Lif (101713065): leukemia inhibitory factor [K05419]
* Csf2 (101724943): colony stimulating factor 2 [K05427]
* Il15 (101718208): interleukin 15 [K05433]
* Vegfc (101719504): vascular endothelial growth factor C [K05449]
* Vegfd (101726005): vascular endothelial growth factor D [K05449]
* Csf1 (101709756): colony stimulating factor 1 [K05453]
* Lta (101718783): lymphotoxin alpha [K05468]
* Cxcl1 (101705558): growth-regulated alpha protein [K05505]
* Cxcl6 (101707377): alveolar macrophage chemotactic factor [K05506]
* Cx3cl1 (101698061): C-X3-C motif chemokine ligand 1 [K05508]
* Itch (101711522): itchy E3 ubiquitin protein ligase [K05632; EC 2.3.2.26]
* Creb1 (101712503): cAMP responsive element binding protein 1 [K05870]
* Jag1 (101701202): jagged 1 [K06052]
* Adam17 (101720924): ADAM metallopeptidase domain 17 [K06059; EC 3.4.24.86]
* Icam1 (101713679): intercellular adhesion molecule 1 [K06490]
* Sele (101704316): selectin E [K06494]
* Vcam1 (101725534): vascular cell adhesion molecule 1 [K06527]
* Ikbkb (101711077): inhibitor of nuclear factor kappa B kinase subunit beta [K07209; EC 2.7.11.10]
* Ikbkg (101712077): inhibitor of nuclear factor kappa B kinase subunit gamma [K07210]
* Mmp14 (101723795): matrix metallopeptidase 14 [K07763; EC 3.4.24.80]
* Cyld (101707343): CYLD lysine 63 deubiquitinase [K08601; EC 3.4.19.12]
* Ripk3 (101719112): receptor interacting serine\/threonine kinase 3 [K08847; EC 2.7.11.1]
* Junb (101713599): JunB proto-oncogene, AP-1 transcription factor subunit [K09028]
* Creb5 (101703315): cAMP responsive element binding protein 5 [K09047]
* Creb3l1 (101698748): cAMP responsive element binding protein 3 like 1 [K09048]
* Creb3l4 (101706643): cAMP responsive element binding protein 3 like 4 [K09048]
* Creb3l2 (101715715): cAMP responsive element binding protein 3 like 2 [K09048]
* Creb3l3 (101716023): cAMP responsive element binding protein 3 like 3 [K09048]
* Creb3 (101718447): cAMP responsive element binding protein 3 [K09048]
* Atf6b (101715793): activating transcription factor 6 beta [K09049]
* Bcl3 (101713136): B-cell CLL/lymphoma 3 [K09258]
* Irf1 (101719873): interferon regulatory factor 1 [K09444]
* Bag4 (101707505): BCL2 associated athanogene 4 [K09558]
* Traf5 (101704164): TNF receptor associated factor 5 [K09849]
* Cebpb (101698039): CCAAT/enhancer binding protein beta [K10048]
* Nod2 (101709371): nucleotide binding oligomerization domain containing 2 [K10165]
* 101707330: tumor necrosis factor alpha-induced protein 3-like [K11859; EC 3.4.19.12]
* Tnfaip3 (101707725): tumor necrosis factor alpha-induced protein 3 [K11859; EC 3.4.19.12]
* Ptgs2 (101704771): prostaglandin-endoperoxide synthase 2 [K11987; EC 1.14.99.1]
* Ccl5 (101712384): C-C motif chemokine ligand 5 [K12499]
* Cxcl10 (101717531): C-X-C motif chemokine ligand 10 [K12671]
* Tab3 (101718111): TGF-beta activated kinase 1/MAP3K7 binding protein 3 [K12793]
* Ccl2 (101697988): C-C motif chemokine 2 [K14624]
* Ccl20 (101716599): C-C motif chemokine ligand 20 [K14625]
* Pgam5 (101721089): PGAM family member 5, mitochondrial serine/threonine protein phosphatase [K15637; EC 3.1.3.16]
* Birc2 (101718804): baculoviral IAP repeat containing 2 [K16060]
* Birc3 (101719143): baculoviral IAP repeat containing 3 [K16060]
* Edn1 (101724063): endothelin 1 [K16366]
* Rps6ka4 (101720436): ribosomal protein S6 kinase A4 [K16510; EC 2.7.11.1]
* 101712251: dynamin-1-like protein [K17065; EC 3.6.5.5]
* Dnm1l (101713152): dynamin 1 like [K17065; EC 3.6.5.5]
* 101723592: dynamin-1-like protein [K17065; EC 3.6.5.5]
* Dab2ip (101703969): DAB2 interacting protein [K19901]
* Frmd8 (101722795): FERM domain containing 8 [K23972]
